Organism: Pedococcus dokdonensis. Proteins placed by automatic annotation (unreviewed entries).

Sub-pathway: L-homocysteine from S-adenosyl-L-homocysteine
Step 1 of 1: adenosylhomocysteinase (EC 3.13.2.1). Genes: ahcY (SAMN04489867_1900, A0A1H0RAM3)
  S-adenosyl-L-homocysteine + H2O = L-homocysteine + adenosine [RHEA:21708]

Pathway: L-homocysteine biosynthesis (amino-acid biosynthesis) in Pedococcus dokdonensis.
